Predicted complex ASH2L-BOD1-BOD1L1-CXXC1 and others
Organism: Homo sapiens
Complex Portal accession: CPX-11408

Components:
1. SETD1A (Histone-lysine N-methyltransferase SETD1A, UniProt O15047)
2. KDM6A (Lysine-specific demethylase 6A, UniProt O15550)
3. HCFC1 (Host cell factor 1, UniProt P51610)
4. KMT2A (Histone-lysine N-methyltransferase 2A, UniProt Q03164)
5. RBBP5 (Retinoblastoma-binding protein 5, UniProt Q15291)
6. KMT2C (Histone-lysine N-methyltransferase 2C, UniProt Q8NEZ4)
7. BOD1L1 (Biorientation of chromosomes in cell division protein 1-like 1, UniProt Q8NFC6)
8. BOD1 (Biorientation of chromosomes in cell division protein 1, UniProt Q96IK1)
9. DPY30 (Protein dpy-30 homolog, UniProt Q9C005)
10. CXXC1 (CXXC-type zinc finger protein 1, UniProt Q9P0U4)
11. ASH2L (Set1/Ash2 histone methyltransferase complex subunit ASH2, UniProt Q9UBL3)
12. SETD1B (Histone-lysine N-methyltransferase SETD1B, UniProt Q9UPS6)
13. HCFC2 (Host cell factor 2, UniProt Q9Y5Z7)

hu.MAP: huMAP3_07065.1
Evidence: machine learning method evidence used in automatic assertion (ECO:0008004)